Organism: Rhizobium rhizogenes K84. Proteins placed by automatic annotation (unreviewed entries).

Sub-pathway: GMP from guanine
Step 1 of 1: hypoxanthine phosphoribosyltransferase (EC 2.4.2.8); xanthine phosphoribosyltransferase (EC 2.4.2.22). Genes: gpt (Arad_2052, B9JEB6)
  GMP + diphosphate = guanine + 5-phospho-alpha-D-ribose 1-diphosphate [RHEA:25424]
  IMP + diphosphate = hypoxanthine + 5-phospho-alpha-D-ribose 1-diphosphate [RHEA:17973]
  XMP + diphosphate = xanthine + 5-phospho-alpha-D-ribose 1-diphosphate [RHEA:10800]

Pathway: GMP biosynthesis via salvage pathway (purine metabolism) in Rhizobium rhizogenes K84.
